Regulon: LOC104101733 targets
Species: Nicotiana tomentosiformis
Database: PlantRegMap

Genes with the motif in their promoter (770):
LOC104084452 LOC104084454 LOC104084516 LOC104084530 LOC104084560 LOC104084580 LOC104084613 LOC104084645 LOC104084710 LOC104084799 LOC104084935 LOC104084949 LOC104084953 LOC104084963 LOC104084991 LOC104085009 LOC104085078 LOC104085094 LOC104085126 LOC104085196 LOC104085262 LOC104085308 LOC104085372 LOC104085412 LOC104085457
LOC104085580 LOC104085655 LOC104085657 LOC104085688 LOC104085785 LOC104085839 LOC104085854 LOC104085875 LOC104085880 LOC104085901 LOC104085941 LOC104085957 LOC104085958 LOC104086057 LOC104086199 LOC104086209 LOC104086245 LOC104086266 LOC104086304 LOC104086316 LOC104086332 LOC104086364 LOC104086388 LOC104086410 LOC104086453
LOC104086458 LOC104086470 LOC104086486 LOC104086547 LOC104086568 LOC104086687 LOC104086763 LOC104086775 LOC104086865 LOC104086899 LOC104086963 LOC104087043 LOC104087061 LOC104087081 LOC104087121 LOC104087131 LOC104087137 LOC104087160 LOC104087166 LOC104087167 LOC104087270 LOC104087302 LOC104087381 LOC104087419 LOC104087449
LOC104087596 LOC104087643 LOC104087702 LOC104087705 LOC104087756 LOC104087767 LOC104087779 LOC104087908 LOC104088068 LOC104088111 LOC104088112 LOC104088207 LOC104088260 LOC104088296 LOC104088306 LOC104088329 LOC104088377 LOC104088412 LOC104088461 LOC104088481 LOC104088492 LOC104088587 LOC104088656 LOC104088867 LOC104088898
LOC104088906 LOC104088912 LOC104089132 LOC104089153 LOC104089163 LOC104089178 LOC104089258 LOC104089274 LOC104089310 LOC104089320 LOC104089402 LOC104089408 LOC104089413 LOC104089512 LOC104089519 LOC104089557 LOC104089598 LOC104089636 LOC104089659 LOC104089700 LOC104089922 LOC104089937 LOC104090034 LOC104090080 LOC104090086
LOC104090210 LOC104090264 LOC104090300 LOC104090633 LOC104090679 LOC104090814 LOC104090912 LOC104090994 LOC104091024 LOC104091034 LOC104091096 LOC104091189 LOC104091191 LOC104091212 LOC104091260 LOC104091316 LOC104091413 LOC104091467 LOC104091550 LOC104091603 LOC104091770 LOC104091793 LOC104091799 LOC104091857 LOC104091981
LOC104092001 LOC104092035 LOC104092110 LOC104092162 LOC104092163 LOC104092164 LOC104092172 LOC104092255 LOC104092262 LOC104092263 LOC104092466 LOC104092543 LOC104092567 LOC104092633 LOC104092943 LOC104092976 LOC104093040 LOC104093073 LOC104093130 LOC104093430 LOC104093476 LOC104093511 LOC104093567 LOC104093706 LOC104093766
LOC104093768 LOC104093825 LOC104093837 LOC104093897 LOC104093899 LOC104093919 LOC104093949 LOC104093968 LOC104093996 LOC104094032 LOC104094052 LOC104094129 LOC104094149 LOC104094197 LOC104094221 LOC104094444 LOC104094478 LOC104094491 LOC104094509 LOC104094708 LOC104094914 LOC104094923 LOC104094930 LOC104094961 LOC104095036
LOC104095098 LOC104095122 LOC104095243 LOC104095270 LOC104095287 LOC104095430 LOC104095458 LOC104095598 LOC104095653 LOC104095670 LOC104095708 LOC104095727 LOC104095803 LOC104095979 LOC104096027 LOC104096130 LOC104096223 LOC104096270 LOC104096318 LOC104096410 LOC104096451 LOC104096465 LOC104096466 LOC104096546 LOC104096558
LOC104096621 LOC104096636 LOC104096709 LOC104096814 LOC104096873 LOC104096912 LOC104096918 LOC104097161 LOC104097190 LOC104097237 LOC104097262 LOC104097309 LOC104097322 LOC104097349 LOC104097381 LOC104097393 LOC104097456 LOC104097494 LOC104097527 LOC104097551 LOC104097572 LOC104097702 LOC104097723 LOC104097753 LOC104097771
LOC104097786 LOC104097827 LOC104097866 LOC104097920 LOC104097975 LOC104097989 LOC104098030 LOC104098099 LOC104098137 LOC104098180 LOC104098261 LOC104098268 LOC104098275 LOC104098344 LOC104098346 LOC104098349 LOC104098396 LOC104098530 LOC104098531 LOC104098589 LOC104098622 LOC104098631 LOC104098697 LOC104098711 LOC104098763
LOC104098825 LOC104098875 LOC104098885 LOC104098892 LOC104098913 LOC104098951 LOC104099005 LOC104099047 LOC104099070 LOC104099105 LOC104099116 LOC104099126 LOC104099202 LOC104099232 LOC104099445 LOC104099469 LOC104099483 LOC104099613 LOC104099685 LOC104099702 LOC104099717 LOC104099831 LOC104099841 LOC104099862 LOC104099883
LOC104099950 LOC104099957 LOC104100119 LOC104100163 LOC104100295 LOC104100372 LOC104100383 LOC104100449 LOC104100606 LOC104100627 LOC104100747 LOC104100808 LOC104100850 LOC104100945 LOC104101015 LOC104101042 LOC104101146 LOC104101150 LOC104101184 LOC104101188 LOC104101231 LOC104101357 LOC104101382 LOC104101415 LOC104101533
LOC104101562 LOC104101593 LOC104101651 LOC104101718 LOC104101773 LOC104101801 LOC104101817 LOC104102001 LOC104102015 LOC104102058 LOC104102104 LOC104102233 LOC104102379 LOC104102443 LOC104102449 LOC104102451 LOC104102507 LOC104102537 LOC104102675 LOC104102678 LOC104102709 LOC104102713 LOC104102736 LOC104102781 LOC104102783
LOC104102813 LOC104102896 LOC104102928 LOC104102945 LOC104102959 LOC104103050 LOC104103105 LOC104103116 LOC104103203 LOC104103331 LOC104103358 LOC104103463 LOC104103525 LOC104103659 LOC104103723 LOC104103759 LOC104103894 LOC104103898 LOC104104000 LOC104104022 LOC104104084 LOC104104130 LOC104104146 LOC104104203 LOC104104270
LOC104104305 LOC104104411 LOC104104512 LOC104104517 LOC104104797 LOC104104902 LOC104104915 LOC104104951 LOC104105087 LOC104105193 LOC104105199 LOC104105397 LOC104105484 LOC104105504 LOC104105527 LOC104105551 LOC104105552 LOC104105563 LOC104105600 LOC104105611 LOC104105740 LOC104105795 LOC104105805 LOC104105863 LOC104105872
LOC104105896 LOC104105965 LOC104105967 LOC104105987 LOC104106046 LOC104106063 LOC104106092 LOC104106094 LOC104106103 LOC104106150 LOC104106173 LOC104106207 LOC104106253 LOC104106265 LOC104106274 LOC104106292 LOC104106347 LOC104106355 LOC104106376 LOC104106395 LOC104106404 LOC104106423 LOC104106476 LOC104106521 LOC104106549
LOC104106550 LOC104106601 LOC104106624 LOC104106667 LOC104106770 LOC104106782 LOC104106817 LOC104106853 LOC104106879 LOC104106925 LOC104106971 LOC104106980 LOC104107071 LOC104107128 LOC104107171 LOC104107176 LOC104107210 LOC104107219 LOC104107236 LOC104107264 LOC104107290 LOC104107357 LOC104107463 LOC104107481 LOC104107566
LOC104107571 LOC104107593 LOC104107608 LOC104107631 LOC104107676 LOC104107718 LOC104107759 LOC104107807 LOC104107808 LOC104107833 LOC104107861 LOC104107867 LOC104107870 LOC104107881 LOC104107920 LOC104107922 LOC104107933 LOC104107961 LOC104108090 LOC104108100 LOC104108107 LOC104108131 LOC104108138 LOC104108221 LOC104108249
LOC104108278 LOC104108281 LOC104108326 LOC104108342 LOC104108350 LOC104108457 LOC104108572 LOC104108757 LOC104108766 LOC104108801 LOC104108823 LOC104108828 LOC104108881 LOC104108943 LOC104109049 LOC104109071 LOC104109116 LOC104109179 LOC104109281 LOC104109303 LOC104109316 LOC104109324 LOC104109338 LOC104109395 LOC104109406
LOC104109453 LOC104109469 LOC104109476 LOC104109544 LOC104109713 LOC104109758 LOC104109766 LOC104109808 LOC104109937 LOC104109967 LOC104110094 LOC104110200 LOC104110292 LOC104110326 LOC104110353 LOC104110396 LOC104110425 LOC104110436 LOC104110495 LOC104110539 LOC104110545 LOC104110573 LOC104110632 LOC104110636 LOC104110723
LOC104110760 LOC104110773 LOC104110801 LOC104111047 LOC104111053 LOC104111064 LOC104111078 LOC104111090 LOC104111101 LOC104111115 LOC104111128 LOC104111146 LOC104111223 LOC104111304 LOC104111320 LOC104111360 LOC104111378 LOC104111431 LOC104111434 LOC104111469 LOC104111618 LOC104111625 LOC104111678 LOC104111716 LOC104111718
LOC104111748 LOC104111749 LOC104111756 LOC104111823 LOC104111855 LOC104111920 LOC104111942 LOC104112045 LOC104112070 LOC104112071 LOC104112159 LOC104112169 LOC104112191 LOC104112195 LOC104112201 LOC104112247 LOC104112270 LOC104112271 LOC104112293 LOC104112321 LOC104112434 LOC104112481 LOC104112616 LOC104112687 LOC104112712
LOC104112715 LOC104112724 LOC104112794 LOC104112846 LOC104112849 LOC104112862 LOC104112917 LOC104112921 LOC104112934 LOC104112948 LOC104112967 LOC104112976 LOC104112978 LOC104113064 LOC104113115 LOC104113140 LOC104113217 LOC104113252 LOC104113302 LOC104113320 LOC104113330 LOC104113359 LOC104113360 LOC104113384 LOC104113572
LOC104113621 LOC104113635 LOC104113686 LOC104113748 LOC104113757 LOC104113769 LOC104113786 LOC104113804 LOC104113866 LOC104113953 LOC104114107 LOC104114121 LOC104114128 LOC104114147 LOC104114170 LOC104114191 LOC104114235 LOC104114269 LOC104114275 LOC104114338 LOC104114383 LOC104114392 LOC104114419 LOC104114478 LOC104114506
LOC104114520 LOC104114586 LOC104114605 LOC104114608 LOC104114614 LOC104114640 LOC104114676 LOC104114764 LOC104114770 LOC104114988 LOC104115162 LOC104115166 LOC104115175 LOC104115204 LOC104115283 LOC104115294 LOC104115643 LOC104115662 LOC104115681 LOC104115728 LOC104115731 LOC104115785 LOC104115810 LOC104115876 LOC104115900
LOC104115924 LOC104115956 LOC104115995 LOC104116213 LOC104116253 LOC104116315 LOC104116367 LOC104116441 LOC104116450 LOC104116471 LOC104116507 LOC104116511 LOC104116522 LOC104116543 LOC104116580 LOC104116668 LOC104116684 LOC104116738 LOC104116778 LOC104116897 LOC104116900 LOC104116922 LOC104116979 LOC104116984 LOC104117015
LOC104117130 LOC104117132 LOC104117185 LOC104117211 LOC104117220 LOC104117334 LOC104117397 LOC104117399 LOC104117411 LOC104117435 LOC104117539 LOC104117618 LOC104117650 LOC104117683 LOC104117730 LOC104117830 LOC104117843 LOC104117972 LOC104117974 LOC104118092 LOC104118102 LOC104118115 LOC104118124 LOC104118130 LOC104118132
LOC104118210 LOC104118284 LOC104118328 LOC104118352 LOC104118356 LOC104118437 LOC104118547 LOC104118562 LOC104118672 LOC104118706 LOC104118707 LOC104118755 LOC104118758 LOC104118834 LOC104118836 LOC104118845 LOC104118867 LOC104118981 LOC104118988 LOC104118990 LOC104119218 LOC104119402 LOC104119419 LOC104119439 LOC104119458
LOC104119477 LOC104119534 LOC104119537 LOC104119566 LOC104119664 LOC104119671 LOC104119781 LOC104119868 LOC104119887 LOC104119906 LOC104119923 LOC104119926 LOC104119970 LOC104120068 LOC104120177 LOC104120214 LOC104120270 LOC104120392 LOC104120495 LOC104120496 LOC104120533 LOC104120539 LOC104120584 LOC104120600 LOC104120641
LOC104120705 LOC104120765 LOC104120805 LOC104120824 LOC104120907 LOC104121004 LOC104121019 LOC104121069 LOC104121127 LOC104121247 LOC104121263 LOC104121271 LOC104121288 LOC104121291 LOC104121339 LOC104121555 LOC104121564 LOC104121585 TRNAS-GCU TRNAV-AAC
